RNA processing > pre-mRNA splicing > U1/U2/U4/U5-associated Sm accessory ribonucleoprotein complex > component Sm-B
Zoysia japonica ssp. nagirizaki, MapMan bin assignment (PLAZA 5.0)

Identifier: 16.2.2.1
Parent bin: RNA processing > pre-mRNA splicing > U1/U2/U4/U5-associated Sm accessory ribonucleoprotein complex

Genes assigned to this bin (2):
- Zjn_sc00030.1.g03340.1.sm.mk
- Zjn_sc00051.1.g01650.1.am.mkhc
